A KEGG organism pathway
Organism: Thermococcus paralvinellae (Prokaryotes > Archaea > Methanobacteriota > Thermococcus)
Genes are placed on KEGG's reference pathway by orthology. The organism may not use every step.

## Reactions
  (R)-2-Methylmalate <=> 2-Methylmaleate. (R)-2-Methylmalate <=> 2-Methylmaleate + H2O (R03896, EC 4.2.1.35). Catalysed by 3-isopropylmalate/(R)-2-methylmalate dehydratase large subunit: TES1_0503; 3-isopropylmalate/(R)-2-methylmalate dehydratase small subunit: TES1_0504.
  2-Methylmaleate <=> D-erythro-3-Methylmalate. 2-Methylmaleate + H2O <=> D-erythro-3-Methylmalate (R03898, EC 4.2.1.35). Catalysed by 3-isopropylmalate/(R)-2-methylmalate dehydratase large subunit: TES1_0503; 3-isopropylmalate/(R)-2-methylmalate dehydratase small subunit: TES1_0504.

This pathway is C5-Branched dibasic acid metabolism - Thermococcus paralvinellae.
KEGG pathway ths00660
Class: Metabolism > Carbohydrate metabolism
